Thiamine metabolism in Bacteroides neonati MS4
Subsystem of AGORA2 Bacteroides neonati MS4, a genome-scale metabolic model of Bacteroides neonati MS4, version 2.01. It holds 7 reactions and 8 genes.

reaction | equation | compartment | EC | gene rule | PMID
AHMMPS: 4-amino-5-hydroxymethyl-2-methylpyrimidine synthetase | 5-amino-1-(5-phospho-D-ribosyl)imidazole + H2O => 4-Amino-5-hydroxymethyl-2-methylpyrimidine + glycolaldehyde + 0.5 O2 + phosphate | cytosol | - | TY03_RS10755 | -
HMPK1: hydroxymethylpyrimidine kinase (ATP) | 4-Amino-5-hydroxymethyl-2-methylpyrimidine + ATP => 4-Amino-2-methyl-5-phosphomethylpyrimidine + ADP + H+ | cytosol | 2.7.1.49 | TY03_RS12365 | -
PMPK: phosphomethylpyrimidine kinase | 4-Amino-2-methyl-5-phosphomethylpyrimidine + ATP => 2-Methyl-4-amino-5-hydroxymethylpyrimidine diphosphate + ADP | cytosol | 2.7.4.7 | TY03_RS12365 | -
TMPPP: thiamine-phosphate diphosphorylase | 2-Methyl-4-amino-5-hydroxymethylpyrimidine diphosphate + 4-Methyl-5-(2-phosphoethyl)-thiazole + H+ => Diphosphate + Thiamin monophosphate | cytosol | 2.5.1.3 | TY03_RS10745 | -
TMPK: thiamine-phosphate kinase | ATP + Thiamin monophosphate => ADP + Thiamine diphosphate | cytosol | 2.7.4.16 | TY03_RS15015 | -
THZPSN: thiazole phosphate synthesis | ATP + L-cysteine + 1-deoxy-D-xylulose 5-phosphate + L-tyrosine => 4-Hydroxy-benzyl alcohol + 4-Methyl-5-(2-phosphoethyl)-thiazole + L-alanine + AMP + CO2 + H2O + H+ + Diphosphate | cytosol | - | unknown gene and TY03_RS10765 and unknown gene and TY03_RS10740 and TY03_RS10750 and unknown gene | -
TMDPK: Thiamin Pyrophosphokinase (Ec 2.7.6.2) | ATP + Thiamin => AMP + H+ + Thiamine diphosphate | cytosol | 2.7.6.2 | TY03_RS13615 | -